D-ribose degradation in Cryptotermes secundus

Class: Carbohydrate metabolism. Proteins placed by automatic annotation (unreviewed entries).

Sub-pathway: D-ribose 5-phosphate from beta-D-ribopyranose
Step 2 of 2: ribokinase (EC 2.7.1.15). Genes: B7P43_G05805 (A0A2J7PNA5)
  D-ribose + ATP = D-ribose 5-phosphate + ADP + H(+) [RHEA:13697]
